Amino sugar and nucleotide sugar metabolism - Haliotis asinina (tropical abalone)
KEGG pathway hasi00520
Organism: Haliotis asinina (tropical abalone) (Eukaryotes > Animals > other Protostomes > Mollusks)
Derived from the reference map by orthology, which does not show that the pathway is active here.
Only part of this genome's gene assignments is listed here.
Class: Metabolism > Glycan biosynthesis and metabolism

UDP-GlcNAc biosynthesis, eukaryotes, Fru-6P => UDP-GlcNAc (module M00892, complete in this genome):
(1) D-Fructose 6-phosphate => D-Glucosamine 6-phosphate. L-Glutamine + D-Fructose 6-phosphate <=> L-Glutamate + D-Glucosamine 6-phosphate (R00768, EC 2.6.1.16). Catalysed by glutamine---fructose-6-phosphate transaminase (isomerizing): 137285192.
(2) D-Glucosamine 6-phosphate => N-Acetyl-D-glucosamine 6-phosphate. Acetyl-CoA + D-Glucosamine 6-phosphate <=> CoA + N-Acetyl-D-glucosamine 6-phosphate (R02058, EC 2.3.1.4). Catalysed by glucosamine-phosphate N-acetyltransferase: 137295090.
(3) N-Acetyl-D-glucosamine 6-phosphate <=> N-Acetyl-alpha-D-glucosamine 1-phosphate (R08193, EC 5.4.2.3). Catalysed by phosphoacetylglucosamine mutase: 137265536.
(4) N-Acetyl-alpha-D-glucosamine 1-phosphate => UDP-N-acetyl-alpha-D-glucosamine. UTP + N-Acetyl-alpha-D-glucosamine 1-phosphate <=> Diphosphate + UDP-N-acetyl-alpha-D-glucosamine (R00416, EC 2.7.7.23). Catalysed by UDP-N-acetylglucosamine/UDP-N-acetylgalactosamine diphosphorylase: 137261053.

UDP-Glc biosynthesis, Glc => UDP-Glc (module M00549, complete in this genome):
(1) alpha-D-Glucose => alpha-D-Glucose 6-phosphate. ATP + alpha-D-Glucose <=> ADP + alpha-D-Glucose 6-phosphate (R01786, EC 2.7.1.1). Catalysed by hexokinase: 137266029, 137266031, 137286334.
(2) alpha-D-Glucose 6-phosphate <=> D-Glucose 1-phosphate. D-Glucose 1-phosphate <=> alpha-D-Glucose 6-phosphate (R00959, EC 5.4.2.2). Catalysed by phosphoglucomutase: 137292195; phosphoglucomutase / phosphopentomutase: 137274487.
(3) D-Glucose 1-phosphate <=> UDP-glucose. UTP + D-Glucose 1-phosphate <=> Diphosphate + UDP-glucose (R00289, EC 2.7.7.9). Catalysed by UTP--glucose-1-phosphate uridylyltransferase: 137293416.

UDP-Gal biosynthesis, Gal => UDP-Gal (module M00554, complete in this genome):
(1) alpha-D-Galactose => alpha-D-Galactose 1-phosphate. ATP + alpha-D-Galactose <=> ADP + alpha-D-Galactose 1-phosphate (R01092, EC 2.7.1.6). Catalysed by galactokinase: 137268126.
(2) alpha-D-Galactose 1-phosphate <=> UDP-alpha-D-galactose. UDP-glucose + alpha-D-Galactose 1-phosphate <=> D-Glucose 1-phosphate + UDP-alpha-D-galactose (R00955, EC 2.7.7.12). Catalysed by UDPglucose--hexose-1-phosphate uridylyltransferase: 137277377.

GDP-Man biosynthesis, Man => GDP-Man (module M01015, complete in this genome):
(1) D-Mannose => D-Mannose 6-phosphate. ATP + D-Mannose <=> ADP + D-Mannose 6-phosphate (R01326, EC 2.7.1.1). Catalysed by hexokinase: 137266029, 137266031, 137286334.
(2) D-Mannose 6-phosphate <=> D-Mannose 1-phosphate (R01818, EC 5.4.2.8). Catalysed by phosphomannomutase: 137284336.
(3) D-Mannose 1-phosphate <=> GDP-mannose. Reaction R00885.

UDP-Xyl/L-Ara biosynthesis, UDP-Glc => UDP-Xyl => UDP-L-Ala (module M00997, partly present):
(1) UDP-glucose => UDP-glucuronate. UDP-glucose + H2O + 2 NAD+ <=> UDP-glucuronate + 2 NADH + 2 H+ (R00286, EC 1.1.1.22). Catalysed by UDPglucose 6-dehydrogenase: 137273847.
(2) UDP-glucuronate => UDP-D-xylose. UDP-glucuronate <=> UDP-D-xylose + CO2 (R01384, EC 4.1.1.35). Catalysed by UDP-glucuronate decarboxylase: 137281609.
(3) UDP-D-xylose <=> UDP-L-arabinose. Reaction R01473.

Further reactions:
- N-Acetyl-alpha-D-galactosamine 1-phosphate <=> UDP-N-acetyl-D-galactosamine. UTP + N-Acetyl-alpha-D-galactosamine 1-phosphate <=> Diphosphate + UDP-N-acetyl-D-galactosamine (R10183, EC 2.7.7.83). Catalysed by UDP-N-acetylglucosamine/UDP-N-acetylgalactosamine diphosphorylase: 137261053.
- N-Acetyl-D-glucosamine => N-Acetyl-D-glucosamine 6-phosphate. ATP + N-Acetyl-D-glucosamine <=> ADP + N-Acetyl-D-glucosamine 6-phosphate (R01201, EC 2.7.1.59). Catalysed by N-acetylglucosamine kinase: 137265334.
- D-Fructose 6-phosphate <=> D-Mannose 6-phosphate. D-Mannose 6-phosphate <=> D-Fructose 6-phosphate (R00772, EC 5.3.1.8). Catalysed by mannose-6-phosphate isomerase: 137282762.
- L-Fucose 1-phosphate <=> GDP-L-fucose. GTP + L-Fucose 1-phosphate <=> Diphosphate + GDP-L-fucose (R01951, EC 2.7.7.30). Catalysed by fucose-1-phosphate guanylyltransferase: 137272950.
- UDP-N-acetyl-alpha-D-glucosamine => Chitin. UDP-N-acetyl-alpha-D-glucosamine + Chitin <=> UDP + Chitin (R02335, EC 2.4.1.16). Catalysed by chitin synthase: 137266190, 137272583, 137277079, 137278452, 137278456, 137279175, 137281296, 137281298, 137281300, 137281301, 137281303, 137297800, 137298038, 137298245, 137298600, 137298990.
- Chitin => N-Acetyl-D-glucosamine. Chitin + H2O <=> N-Acetyl-D-glucosamine + Chitin (R01206, EC 3.2.1.14). Catalysed by chitinase: 137276679, 137284534, 137284899, 137298676.
- N-Acetyl-D-glucosamine <=> N-Acetyl-D-mannosamine (R01207, EC 5.1.3.8). Catalysed by N-acylglucosamine 2-epimerase: 137295750.
- N-Acetyl-D-glucosamine 6-phosphate => D-Glucosamine 6-phosphate. N-Acetyl-D-glucosamine 6-phosphate + H2O <=> D-Glucosamine 6-phosphate + Acetate (R02059, EC 3.5.1.25). Catalysed by N-acetylglucosamine-6-phosphate deacetylase: 137274615.
- D-Glucosamine => D-Glucosamine 6-phosphate. ATP + D-Glucosamine <=> ADP + D-Glucosamine 6-phosphate (R01961, EC 2.7.1.1). Catalysed by hexokinase: 137266029, 137266031, 137286334.
- Chitin => Chitobiose. Chitin + H2O <=> Chitobiose + Chitin (R02334, EC 3.2.1.14). Catalysed by chitinase: 137276679, 137284534, 137284899, 137298676.
- Chitobiose => N-Acetyl-D-glucosamine. Chitobiose + H2O <=> 2 N-Acetyl-D-glucosamine (R00022, EC 3.2.1.52). Catalysed by hexosaminidase: 137266466.
- alpha-D-Glucose 6-phosphate <=> beta-D-Fructose 6-phosphate (R02740, EC 5.3.1.9). Catalysed by glucose-6-phosphate isomerase: 137258972.
- alpha-D-Glucose 6-phosphate <=> D-Fructose 6-phosphate (R13199, EC 5.3.1.9). Catalysed by glucose-6-phosphate isomerase: 137258972.
- D-Fructose => D-Fructose 6-phosphate. ATP + D-Fructose <=> ADP + D-Fructose 6-phosphate (R00760, EC 2.7.1.1). Catalysed by hexokinase: 137266029, 137266031, 137286334.
- N-Acetyl-D-galactosamine => N-Acetyl-alpha-D-galactosamine 1-phosphate. N-Acetyl-D-galactosamine + ATP <=> N-Acetyl-alpha-D-galactosamine 1-phosphate + ADP (R08967, EC 2.7.1.157). Catalysed by N-acetylgalactosamine kinase: 137277796.

Modules complete in this genome:
- UDP-Glc biosynthesis, Glc => UDP-Glc (M00549)
- UDP-Gal biosynthesis, Gal => UDP-Gal (M00554)
- UDP-GlcNAc biosynthesis, eukaryotes, Fru-6P => UDP-GlcNAc (M00892)
- UDP-GlcNAc biosynthesis, GlcNAc => UDP-GlcNAc (M01003)
- GDP-Man biosynthesis, Man => GDP-Man (M01015)
- GDP-Man biosynthesis, Fru-6P => GDP-Man (M01000)
